EMBL GEMs Lutibacter maritimus DSM 24450, a genome-scale metabolic model of Lutibacter maritimus DSM 24450: subsystems with one or two reactions
The model file names no subsystems; reactions are grouped by the subsystem or pathway that their identifiers have in BiGG, VMH, KEGG or MetaCyc, so a group may be only a fragment of its pathway.

Urea cycle and metabolism of amino groups
1. 4-Aminobutyraldehyde:NAD+ oxidoreductase, EC 1.2.1.3
   4-Aminobutanal + H2O + NADP+ => 4-Aminobutanoate + 2 H+ + NADPH  (cytosol)

Aminosugars metabolism
1. Phosphoacetylglucosamine mutase, EC 5.4.2.3
   N-Acetyl-D-glucosamine 6-phosphate <=> N-Acetyl-D-glucosamine 1-phosphate  (cytosol)

Fatty Acid Degradation
1. Acyl-CoA dehydrogenase (butanoyl-CoA), EC 1.3.99.2
   Crotonoyl-CoA + H+ + NADH => Butanoyl-CoA + NAD+  (cytosol)
   Genes: WP_090228048.1 or WP_090228612.1 or WP_090228809.1
2. Acyl-CoA dehydrogenase (hexanoyl-CoA), EC 1.3.1.44
   H+ + Trans-Hex-2-enoyl-CoA + NADH => Hexanoyl-CoA (n-C6:0CoA) + NAD+  (cytosol)
   Genes: WP_090228612.1

Propanoate metabolism
1. Acetyl-CoA synthase (propionate), EC 6.2.1.17
   ATP + CoA + Propionate (n-C3:0) => AMP + Propanoyl-CoA + Diphosphate  (cytosol)
   Genes: WP_090227798.1
2. Propionyl-CoA carboxylase, EC 6.4.1.3
   ATP + Bicarbonate + Propanoyl-CoA => ADP + H+ + (S)-Methylmalonyl-CoA + Phosphate  (cytosol)
   Genes: WP_090224985.1 or (WP_090225585.1 and WP_090229868.1)

IMP Biosynthesis
1. Phosphoribosylaminoimidazole carboxylase, EC 4.1.1.21
   5-amino-1-(5-phospho-D-ribosyl)imidazole + CO2 <=> 5-amino-1-(5-phospho-D-ribosyl)imidazole-4-carboxylate + H+  (cytosol)
   Genes: WP_090225559.1 and WP_090225561.1

Glycerolipid metabolism
1. Alcohol dehydrogenase  glycerol  NADP, EC 1.1.1.72
   D-Glyceraldehyde + H+ + NADPH => Glycerol + NADP+  (cytosol)
   Genes: WP_090223620.1

Starch metabolism
1. Amylose hydrolysis by alpha-1,4-amylase
   199 H2O + Amylose (n=300 repeat units, alpha-1,4-glc) => 100 D-Glucose + 100 Maltose  (extracellular space)
   Genes: WP_090228495.1

Phenylalanine, tyrosine and tryptophan biosynthesis
1. Anthranilate synthase 2, EC 4.1.3.27
   Chorismate + Ammonium => Anthranilate + H+ + H2O + Pyruvate  (cytosol)
   Genes: WP_090226362.1 and WP_090226365.1

Cellulose Metabolism
1. Cellobiose phosphorylase, EC 2.4.1.20
   Phosphate + Cellobiose <=> D-Glucose 1-phosphate + D-Glucose  (cytosol)
   Genes: WP_090225201.1
2. Endoglucanase (beta-1,4 glc) (extracellular)
   124 H2O + Celluose (n=500 repeating units, beta-1,4 glc) => 125 Cellulose (n=4 repeating units)  (extracellular space)
   Genes: WP_090225536.1

Glycine, serine and threonine metabolism
1. L-cysteine, EC 4.2.1.22
   Hydrogen sulfide + L-Serine => L-Cysteine + H2O  (cytosol)
   Genes: WP_090222278.1
2. Glycine-cleavage complex, EC 1.4.4.2
   Glycine + H+ + Lipoylprotein => CO2 + S Aminomethyldihydrolipoylprotein  (cytosol)

Purine metabolism
1. Deoxyadenosine kinase, EC 2.7.1.76
   ATP + Deoxyadenosine => ADP + DAMP + H+  (cytosol)
   Genes: WP_090225747.1
2. Deoxyguanosine kinase, EC 2.7.1.113, 2.7.1.145, 2.7.1.74
   ATP + Deoxyguanosine => ADP + DGMP + H+  (cytosol)
   Genes: WP_090225706.1

Other Amino Acid Metabolism
1. D amino acid oxidase, EC 1.4.3.3
   D-Alanine + H2O + O2 => Hydrogen peroxide + Ammonium + Pyruvate  (cytosol)
   Genes: WP_090226076.1
2. G glutamyltransferase, EC 2.3.2.2
   L-Alanine + Reduced glutathione => Cys-Gly + 5 L Glutamyl L alanine  (cytosol)
   Genes: WP_090221652.1

UTP/CTP de novo Synthesis
1. DHORD3, EC 1.3.3.1
   (S)-Dihydroorotate + Menaquinone 6 <=> Orotate + Menaquinol 6  (cytosol)
   Genes: WP_090230053.1

Tetrahydrobiopterin
1. 6,7-dihydropteridine reductase, EC 1.5.1.34
   H+ + NADH + 6,7-Dihydrobiopterin => NAD+ + Tetrahydrobiopterin  (cytosol)
   Genes: WP_090229322.1

Polyprenyl Metabolism
1. Decaprenyl synthase, EC 2.5.1.91
   Farnesyl diphosphate + 7 Isopentenyl diphosphate => 7 Diphosphate + All trans Decaprenyl diphosphate  (cytosol)
   Genes: WP_090224534.1
2. Undecaprenyl-diphosphate synthase
   Isopentenyl diphosphate + All trans Decaprenyl diphosphate => Diphosphate + Undecaprenyl diphosphate  (cytosol)
   Genes: WP_090224534.1

Fatty acid activation
1. Fatty acid  CoA ligase  hexadecanoate, EC 6.2.1.3
   ATP + CoA + Hexadecanoate (n-C16:0) => AMP + Palmitoyl-CoA (n-C16:0CoA) + Diphosphate  (cytosol)
   Genes: WP_090230165.1 or WP_090230169.1

Wood Ljungadhl Pathway
1. Formate Dehydrogenase(Ferredoxin dependent)
   CO2 + H+ + Ferredoxin (reduced form 4:2) => Formate + Ferredoxin (oxidized form 4:2)  (cytosol)
   Genes: WP_090229110.1

Carbohydrates and related molecules
1. FORAMD, EC 3.5.1.49
   H2O + Formamide => Formate + Ammonium  (cytosol)
2. B phosphoglucomutase, EC 5.4.2.6
   Beta D glucose 6 phosphate <=> Beta D Glucose 1 phosphate  (cytosol)
   Genes: WP_090228502.1

Respiratory chain
1. FRDO, EC 1.18.1.2
   NADP+ + Reduced ferredoxin <=> H+ + NADPH + Oxidized ferredoxin  (cytosol)
   Genes: WP_090224393.1 and WP_090224395.1
2. LDH D1
   D-Lactate + Menaquinone 6 => Pyruvate + Menaquinol 6  (cytosol)
   Genes: WP_090222542.1

One carbon pool by folate
1. Glycine cleavage complex, EC 2.1.2.10
   5,6,7,8-Tetrahydrofolate + S Aminomethyldihydrolipoylprotein => 5,10-Methylenetetrahydrofolate + Ammonium + Dihydrolipolprotein  (cytosol)
   Genes: WP_090222798.1

Membrane Metabolism
1. GGLUCT2
   5 L Glutamyl L alanine => L-Alanine + 5-Oxoproline  (cytosol)

Glyoxylate Metabolism
1. Glycolate dehydrogenase (NAD), EC 1.1.1.79
   Glyoxylate + H+ + NADH => Glycolate + NAD+  (cytosol)
   Genes: WP_090223544.1

Glycogen Metabolism
1. Glycogen hydrolysis by samylases
   1124 H2O + Glycogen (n=1500 repeat units) (glc alpha 1,4/6 glc) => 750 D-Glucose + 375 Maltose  (extracellular space)
   Genes: WP_090228495.1

Glyoxylate and dicarboxylate metabolism
1. Glycine oxidase, EC 1.4.3.19, 1.4.3.3
   Glycine + H2O + O2 => Glyoxylate + Hydrogen peroxide + Ammonium  (cytosol)
   Genes: WP_090226076.1

Glutathione metabolism
1. Glutathione peridoxase, EC 1.11.1.9
   2 Reduced glutathione + Hydrogen peroxide => Oxidized glutathione + 2 H2O  (cytosol)
   Genes: WP_090230366.1
2. 5-Oxoproline amidohydrolase (ATP-hydrolysing) (ir), EC 3.5.2.9
   ATP + 2 H2O + 5-Oxoproline => ADP + L-Glutamate + H+ + Phosphate  (cytosol)

Butanoate metabolism
1. HCO3 equilibration reaction, EC 4.2.1.1
   CO2 + H2O <=> H+ + Bicarbonate  (cytosol)
   Genes: WP_090229797.1 (can also be spontaneous)

Terpenoid backbone biosynthesis
1. Hydroxymethylglutaryl-CoA lyase, EC 4.1.3.4
   Hydroxymethylglutaryl CoA => Acetoacetate + Acetyl-CoA  (cytosol)
   Genes: WP_090222668.1

Fatty acid synthesis
1. B-ketoacyl synthetase (n-C16:1)
   Acetyl-CoA + 19 H+ + 7 Malonyl-CoA + 13 NADPH => 7 CO2 + 8 CoA + 6 H2O + Hexadecenoate (n-C16:1) + 13 NADP+  (cytosol)
   Genes: WP_090223915.1 and WP_090228450.1

Fatty acid elongation
1. B-ketoacyl synthetase (palmitate, n-C16:0), EC 2.3.1.85
   Acetyl-CoA + 20 H+ + 7 Malonyl-CoA + 14 NADPH => 7 CO2 + 8 CoA + 6 H2O + Hexadecanoate (n-C16:0) + 14 NADP+  (cytosol)
   Genes: WP_090223915.1 and WP_090228450.1

Laminarine Metabolism
1. Laminaribiase
   H2O + Laminaribiose => 2 D-Glucose  (cytosol)
   Genes: WP_090224634.1 or WP_090227739.1
2. Laminarinase (extracellular)
   14 H2O + Laminarin (n=30 repeat units, beta -1,3 glc) => 15 Laminaribiose  (extracellular space)
   Genes: WP_090224653.1

Other
1. Ammomnium proton dissociation
   H+ + Ammonia <=> Ammonium  (cytosol)
   Genes: none (spontaneous)

Biomass and maintenance functions
1. Nucleoside-triphosphatase (ATP), EC 3.6.4.9
   ATP + H2O => ADP + H+ + Phosphate  (cytosol)
   Genes: WP_090224216.1 or WP_090225122.1 or WP_090228653.1 or WP_090228755.1
2. ATP maintenance requirement, EC 3.6.1.15, 3.6.1.3, 3.6.1.5
   ATP + H2O => ADP + H+ + Phosphate  (cytosol)
   Genes: none (spontaneous)

Nitrite metabolism
1. NTRARz
   Nitrate + Reduced thioredoxin => H2O + Nitrite + Oxidized thioredoxin  (cytosol)
   Genes: WP_090228015.1

Gluconeogenesis
1. Pyruvate dehydrogenase (lipoamide), EC 1.2.4.1
   H+ + Pyruvate + Lipoamide => CO2 + S-Acetyldihydrolipoamide  (cytosol)
   Genes: WP_090221853.1 or WP_090228776.1
2. Pyruvate dehydrogenase (dihydrolipoamide) reversible, EC 2.3.1.12
   CoA + S-Acetyldihydrolipoamide <=> Acetyl-CoA + Dihydrolipoamide  (cytosol)

Homogentisate Pathway
1. L-Phenylalanine,tetrahydrobiopterin:oxygen oxidoreductase (4-hydroxylating) Phenylalanine, tyrosine and tryptophan biosynthesis EC:1.14.16.1
   O2 + L-Phenylalanine + Tetrahydrobiopterin => H2O + L-Tyrosine + 6,7-Dihydrobiopterin  (cytosol)
   Genes: WP_090227448.1

Respiration
1. Polyphosphate kinase
   ATP + Diphosphate => ADP + Inorganic triphosphate  (cytosol)
   Genes: WP_090228002.1
2. Polyphosphate kinase
   ATP + Phosphate => ADP + Diphosphate  (cytosol)
   Genes: WP_090228002.1

Vitamin B6 metabolism
1. Pyridoxine oxidase, EC 1.4.3.5
   O2 + Pyridoxine => Hydrogen peroxide + Pyridoxal  (cytosol)
   Genes: WP_090228354.1 or WP_090228879.1

Pyridoxine Metabolism
1. Pyridoxal oxidase, EC 1.4.3.5
   2 Hydrogen peroxide + Pyridoxamine => 2 H2O + Ammonium + 0.5 O2 + Pyridoxal  (cytosol)
   Genes: WP_090228354.1

Alternate Carbon source
1. Raffinose hydrolase, EC 3.2.1.26
   H2O + Raffinose => D-Fructose + Melibiose  (periplasm)

Nucleotides
1. Sulfate adenylyltransferase, EC 2.7.7.4
   ATP + H+ + Sulfate => Adenosine 5'-phosphosulfate + Diphosphate  (cytosol)
   Genes: WP_090225416.1 and WP_090225419.1

Aromatic Compound degradation
1. Succinyl:benzoate CoA transferase
   4 H+ + Succinyl-CoA + Benzoate <=> Succinate + Benzoyl-CoA  (cytosol)
   Genes: WP_090224330.1
2. Succinyl:4-hydroxybenzoate CoA transferase
   4-Hydroxybenzoate + Succinyl-CoA <=> Succinate + 4 hydroxybenoyl CoA  (cytosol)
   Genes: WP_090224330.1

SUC transport
1. Sucrose transport in via ABC transport
   ATP [cytosol] + H2O [cytosol] + Sucrose [extracellular space] => ADP [cytosol] + H+ [cytosol] + Phosphate [cytosol] + Sucrose [cytosol]

Cofactor and Prosthetic Group Metabolism
1. Hydrogen peroxide reductase (thioredoxin), EC 1.11.1.16
   Hydrogen peroxide + Reduced thioredoxin => 2 H2O + Oxidized thioredoxin  (cytosol)
   Genes: (WP_090222638.1 and WP_090223506.1) or (WP_090222638.1 and WP_090225400.1)

Nucleotide interconversion
1. TMDSf, EC 2.1.1.45
   DUMP + Reduced FMN + 5,10-Methylenetetrahydrofolate => DTMP + FMN + 5,6,7,8-Tetrahydrofolate  (cytosol)

Aminosugar metabolism
1. UDP-N-acetyl-D-glucosamine 2-epimerase (Hydrolysis), EC 5.1.3.7
   H2O + UDP-N-acetyl-D-glucosamine => N-Acetyl-D-mannosamine + H+ + UDP  (cytosol)
   Genes: WP_090223161.1 or WP_090228965.1